A KEGG organism pathway
Organism: Pantoea dispersa (Prokaryotes > Bacteria > Enterobacteria > Pantoea)
The steps and any description are KEGG's general ones. This genome's genes are matched to them by orthology.
Only part of this genome's gene assignments is listed here.

Reactions
  3-Oxo-OPC8-CoA => OPC6-CoA. OPC6-CoA + Acetyl-CoA <=> CoA + 3-Oxo-OPC8-CoA (R07891, EC 2.3.1.16). Catalysed by acetyl-CoA acyltransferase: fadI (KFZ74_06530), fadA (KFZ74_18610).
  3-Oxo-OPC6-CoA => OPC4-CoA. OPC4-CoA + Acetyl-CoA <=> CoA + 3-Oxo-OPC6-CoA (R07895, EC 2.3.1.16). Catalysed by acetyl-CoA acyltransferase: fadI, fadA.
  3-Oxo-OPC4-CoA => (+)-7-Isojasmonic acid CoA. (+)-7-Isojasmonic acid CoA + Acetyl-CoA <=> CoA + 3-Oxo-OPC4-CoA (R07899, EC 2.3.1.16). Catalysed by acetyl-CoA acyltransferase: fadI, fadA.
  Phosphatidylcholine => (9Z,12Z,15Z)-Octadecatrienoic acid. Phosphatidylcholine + H2O <=> 1-Acyl-sn-glycero-3-phosphocholine + (9Z,12Z,15Z)-Octadecatrienoic acid (R07859, EC 3.1.1.4). Catalysed by phospholipase A1/A2: pldA (KFZ74_18740).
  Phosphatidylcholine => (9Z,12Z,15Z)-Octadecatrienoic acid. Phosphatidylcholine + H2O <=> 2-Acyl-sn-glycero-3-phosphocholine + (9Z,12Z,15Z)-Octadecatrienoic acid (R07860, EC 3.1.1.32). Catalysed by phospholipase A1/A2: pldA.

The pathway described above: alpha-Linolenic acid metabolism - Pantoea dispersa
KEGG pathway pdip00592
Class: Metabolism > Lipid metabolism
